One subsystem of 16bestgem Saccharina latissima FEMALE, a genome-scale metabolic model of Saccharina latissima: 4 reactions and 13 genes.

reaction | equation | compartment | EC | gene rule | PMID
RXN-20514 | a 1-arachidonoyl-2-acyl-sn-glycerol 3-phosphate + H2O -> a 1-arachidonoyl-2-acyl-sn-glycerol + phosphate | cytosol | - | (S_latissima_F_contig984_17558_1) or (S_latissima_F_contig909_16901_1 and S_latissima_F_contig909_16902_1) or (S_latissima_F_contig1357_2639_1) or (S_latissima_F_contig956_17287_1) or (S_latissima_F_contig182_5133_1) or (S_latissima_F_contig52_12904_1) or (S_latissima_F_contig909_16899_1 and S_latissima_F_contig909_16901_1 and S_latissima_F_contig909_16902_1) or (S_latissima_F_contig956_17287_1 and S_latissima_F_contig182_5133_1) | -
diacylglycerol cholinephosphotransferase | a 1-arachidonoyl-2-acyl-sn-glycerol + CDP-choline -> a 1-arachidonoyl-2-acyl-sn-glycero-3-phosphocholine + CMP + H+ | cytosol | - | (S_latissima_F_contig1534_3744_1) or (S_latissima_F_contig1011_137_1) or (S_latissima_F_contig760_15456_1) | -
RXN-20551 | H2O + a 2-lyso-(N-arachidonoyl)ethanolamine plasmalogen -> a 1-O-(alk-1-enyl)-sn-3-phosphoglycerol + anandamide + H+ | cytosol | - | S_latissima_F_contig1576_3957_1 | -
RXN-20553 | an N-(arachidonoyl)ethanolamine plasmalogen + H2O -> a 2-acyl-1-Z-alk-1-enyl-sn-glycerol 3-phosphoate + anandamide + H+ | cytosol | - | S_latissima_F_contig920_16979_1 | -

Genes: S_latissima_F_contig1534_3744_1, S_latissima_F_contig1011_137_1, S_latissima_F_contig760_15456_1, S_latissima_F_contig984_17558_1, S_latissima_F_contig909_16901_1, S_latissima_F_contig909_16902_1, S_latissima_F_contig1357_2639_1, S_latissima_F_contig956_17287_1, S_latissima_F_contig182_5133_1, S_latissima_F_contig52_12904_1, S_latissima_F_contig909_16899_1, S_latissima_F_contig1576_3957_1, S_latissima_F_contig920_16979_1

Subsystem: anandamide biosynthesis II